Glycerolipid metabolism - Metamycoplasma phocicerebrale
KEGG pathway mphc00561
Organism: Metamycoplasma phocicerebrale (Prokaryotes > Bacteria > Mycoplasmatota > Metamycoplasma)
Projected from a reference pathway through KEGG orthologs, so not all of it need apply to this organism.
Class: Metabolism > Lipid metabolism

Reactions:
- 1-Acyl-sn-glycerol 3-phosphate => Phosphatidate. Phosphatidate + CoA <=> 1-Acyl-sn-glycerol 3-phosphate + Acyl-CoA (R02241, EC 2.3.1.51). Catalysed by 1-acyl-sn-glycerol-3-phosphate acyltransferase: DMC14_000525.
- Acyl phosphate + sn-Glycerol 3-phosphate => 1-Acyl-sn-glycerol 3-phosphate. Acyl phosphate + sn-Glycerol 3-phosphate <=> 1-Acyl-sn-glycerol 3-phosphate + Orthophosphate (R12241, EC 2.3.1.275). Catalysed by acyl phosphate:glycerol-3-phosphate acyltransferase: DMC14_002980.
- 1,2-Diacyl-sn-glycerol => Phosphatidate. ATP + 1,2-Diacyl-sn-glycerol <=> ADP + Phosphatidate (R02240, EC 2.7.1.107). Catalysed by diacylglycerol kinase (ATP): DMC14_000040.
- Acyl-[acyl-carrier protein] => Acyl phosphate. Acyl-[acyl-carrier protein] + Orthophosphate <=> Acyl phosphate + Acyl-carrier protein (R12240, EC 2.3.1.274). Catalysed by phosphate acyltransferase: plsX (DMC14_002305).
